One subsystem of EMBL GEMs Leptolyngbya boryana dg5, a genome-scale metabolic model of Leptolyngbya boryana dg5: 3 reactions and 2 genes.
The model file names no subsystems; reactions are grouped by the subsystem or pathway that their identifiers have in BiGG, VMH, KEGG or MetaCyc, so a group may be only a fragment of its pathway.

1. Fatty acid  CoA ligase  hexadecanoate, EC 6.2.1.3
   ATP + CoA + Hexadecanoate (n-C16:0) → AMP + Palmitoyl-CoA (n-C16:0CoA) + Diphosphate  (cytosol)
   Genes: WP_017289429.1 or WP_086370981.1

2. Fatty acid  CoA ligase  hexadecenoate
   ATP + CoA + Hexadecenoate (n-C16:1) → AMP + Hexadecenoyl-CoA (n-C16:1CoA) + Diphosphate  (cytosol)
   Genes: WP_017289429.1

3. Fatty acid  CoA ligase  octadecenoate
   ATP + CoA + Octadecenoate (n-C18:1) → AMP + Octadecenoyl-CoA (n-C18:1CoA) + Diphosphate  (cytosol)
   Genes: WP_017289429.1

Genes: WP_017289429.1, WP_086370981.1

Subsystem: Fatty acid activation